Myosin light chain 3 (Myl3, UniProt P16409)

Organism: Rattus norvegicus

Function
Regulatory light chain of myosin. Does not bind calcium.

Reactions it takes part in
Myosin light chain 3 => Myosin light chain 3 + Phosphate; catalysed by Myosin light chain kinase, smooth muscle